Nucleotide salvage pathway in Acidobacterium capsulatum ATCC 51196
Subsystem of AGORA2 Acidobacterium capsulatum ATCC 51196, a genome-scale metabolic model of Acidobacterium capsulatum ATCC 51196, version 2.01. It holds 4 reactions and 3 genes.

1. Adenine Phosphoribosyltransferase, EC 2.4.2.7, 2.4.2.8
   Adenine + 5-Phospho-alpha-D-ribose 1-diphosphate → AMP + Diphosphate  (cytosol)
   Genes: ACP_RS13675
   Rhea 16612; KEGG R00190; MetaNetX MNXR95482

2. Guanine Phosphoribosyltransferase, EC 2.4.2.22, 2.4.2.7, 2.4.2.8
   Guanine + 5-Phospho-alpha-D-ribose 1-diphosphate → GMP + Diphosphate  (cytosol)
   Genes: ACP_RS00795
   Rhea 25427; KEGG R01229; MetaNetX MNXR100409

3. Hypoxanthine Phosphoribosyltransferase (Hypoxanthine), EC 2.4.2.8
   Hypoxanthine + 5-Phospho-alpha-D-ribose 1-diphosphate → IMP + Diphosphate  (cytosol)
   Genes: ACP_RS00795
   Rhea 17976; KEGG R01132; MetaNetX MNXR100752

4. uracil phosphoribosyltransferase, EC 2.4.2.9
   5-Phospho-alpha-D-ribose 1-diphosphate + uracil → Diphosphate + UMP  (cytosol)
   Genes: ACP_RS09605 and ACP_RS09605
   KEGG R00966; MetaNetX MNXR105142